Agmatine biosynthesis in Pseudomonas moraviensis

Class: Amine and polyamine biosynthesis. Proteins placed by automatic annotation (unreviewed entries).

Sub-pathway: agmatine from L-arginine
Step 1 of 1: arginine decarboxylase (EC 4.1.1.19). Genes: speA (CKQ80_10555, A0A2A2PK13)
  L-arginine + H(+) = agmatine + CO2 [RHEA:17641]
